# Insect hormone biosynthesis - Poecilia mexicana (shortfin molly)
KEGG pathway pmei00981
Organism: Poecilia mexicana (shortfin molly) (Eukaryotes > Animals > Fishes > other Teleostei)
Projected from a reference pathway through KEGG orthologs, so not all of it need apply to this organism.
Class: Metabolism > Metabolism of terpenoids and polyketides

Reactions:
2-trans,6-trans-Farnesal => Farnesoic acid. 2-trans,6-trans-Farnesal + NAD+ + H2O <=> Farnesoic acid + NADH + H+ (R08146, EC 1.2.1.3). Catalysed by aldehyde dehydrogenase (NAD+): aldh3a2b (106907007), aldh3a1 (106910168), aldh16a1 (106933118).
Cholesterol => 7-Dehydrocholesterol. Cholesterol + Oxygen + NADH + H+ <=> 7-Dehydrocholesterol + NAD+ + 2 H2O (R11007, EC 1.14.19.21). Catalysed by cholesterol 7-desaturase: 106907543.
Cholesterol => 7-Dehydrocholesterol. Cholesterol + Oxygen + NADPH + H+ <=> 7-Dehydrocholesterol + NADP+ + 2 H2O (R11008, EC 1.14.19.21). Catalysed by cholesterol 7-desaturase: 106907543.
